# RNA polymerase - Thalassotalea psychrophila
KEGG pathway tpsy03020
Organism: Thalassotalea psychrophila (Prokaryotes > Bacteria > other Gammaproteobacteria > Thalassotalea)
Projected from a reference pathway through KEGG orthologs, so not all of it need apply to this organism.
Only part of this genome's gene assignments is listed here.
Class: Genetic Information Processing > Transcription

Genes:
rpoA (RGQ13_17175): (GenBank) DNA-directed RNA polymerase subunit alpha [K03040; EC 2.7.7.6]
rpoB (RGQ13_17465): (GenBank) DNA-directed RNA polymerase subunit beta [K03043; EC 2.7.7.6]
rpoC (RGQ13_17460): (GenBank) DNA-directed RNA polymerase subunit beta' [K03046; EC 2.7.7.6]
rpoZ (RGQ13_01430): (GenBank) DNA-directed RNA polymerase subunit omega [K03060; EC 2.7.7.6]
